Protein homeostasis > protein quality control > plastidial Hsp70 chaperone system
Elaeis guineensis, MapMan bin assignment (PLAZA 5.0)

Identifier: 19.1.4
Parent bin: Protein homeostasis > protein quality control
Child terms with annotated genes: Protein homeostasis > protein quality control > plastidial Hsp70 chaperone system > chaperone (cpHsc70) (3); Protein homeostasis > protein quality control > plastidial Hsp70 chaperone system > co-chaperone (Hsp40) (2); Protein homeostasis > protein quality control > plastidial Hsp70 chaperone system > nucleotide exchange factor (CGE) (4)

Protein homeostasis > protein quality control > plastidial Hsp70 chaperone system > chaperone (cpHsc70) (3):
- p5.00_sc00004_p0201
- p5.00_sc00034_p0183
- p5.00_sc00006_p0022

Protein homeostasis > protein quality control > plastidial Hsp70 chaperone system > co-chaperone (Hsp40) (2):
p5.00_sc00001_p0651 p5.00_sc00349_p0003

Protein homeostasis > protein quality control > plastidial Hsp70 chaperone system > nucleotide exchange factor (CGE) (4):
- p5.00_sc00019_p0107
- p5.00_sc00019_p0108
- p5.00_sc00044_p0007
- p5.00_sc00271_p0012
